A KEGG organism pathway
Organism: Mycteria americana (wood stork) (Eukaryotes > Animals > Birds > other Neoaves)
Genes are placed on KEGG's reference pathway by orthology. The organism may not use every step.
Only part of this genome's gene assignments is listed here.

## Reaction sequence 1
Step 1: 1-Phosphatidyl-D-myo-inositol => 1-Phosphatidyl-1D-myo-inositol 4-phosphate. ATP + 1-Phosphatidyl-D-myo-inositol <=> ADP + 1-Phosphatidyl-1D-myo-inositol 4-phosphate (R03361, EC 2.7.1.67). Catalysed by phosphatidylinositol 4-kinase A: PI4KA (142416335); phosphatidylinositol 4-kinase B: PI4KB (142420774).
Step 2: 1-Phosphatidyl-1D-myo-inositol 4-phosphate => 1-Phosphatidyl-D-myo-inositol 4,5-bisphosphate. ATP + 1-Phosphatidyl-1D-myo-inositol 4-phosphate <=> ADP + 1-Phosphatidyl-D-myo-inositol 4,5-bisphosphate (R03469, EC 2.7.1.68). Catalysed by 1-phosphatidylinositol-4-phosphate 5-kinase: PIP5K1C (142420562), PIP5K1B (142421720).
Step 3: 1-Phosphatidyl-D-myo-inositol 4,5-bisphosphate => D-myo-Inositol 1,4,5-trisphosphate. 1-Phosphatidyl-D-myo-inositol 4,5-bisphosphate + H2O <=> D-myo-Inositol 1,4,5-trisphosphate + 1,2-Diacyl-sn-glycerol (R03435, EC 3.1.4.11). Catalysed by phosphatidylinositol phospholipase C, gamma-1: 142406450, PLCG1 (142416930); phosphatidylinositol phospholipase C, delta: PLCD1 (142405240), PLCD4 (142414275), PLCD3 (142419899); phosphatidylinositol phospholipase C, beta: 142403418, PLCB4 (142407425), PLCB1 (142407426), PLCB2 (142409966); phosphatidylinositol phospholipase C, gamma-2: PLCG2 (142414043); phosphatidylinositol phospholipase C, epsilon: PLCE1 (142411249); phosphatidylinositol phospholipase C, zeta: PLCZ1 (142411600); phosphatidylinositol phospholipase C, eta: PLCH1 (142412097), PLCH2 (142418552).
Step 4: D-myo-Inositol 1,4,5-trisphosphate => 1D-myo-Inositol 1,3,4,5-tetrakisphosphate. ATP + D-myo-Inositol 1,4,5-trisphosphate <=> ADP + 1D-myo-Inositol 1,3,4,5-tetrakisphosphate (R03433, EC 2.7.1.127). Catalysed by 1D-myo-inositol-triphosphate 3-kinase: ITPKB (142407264), ITPKA (142410352).

## Reaction sequence 2
Step 1: 1D-myo-Inositol 1,3,4-trisphosphate => 1D-myo-Inositol 1,3,4,6-tetrakisphosphate. ATP + 1D-myo-Inositol 1,3,4-trisphosphate <=> ADP + 1D-myo-Inositol 1,3,4,6-tetrakisphosphate (R03429, EC 2.7.1.159). Catalysed by inositol-1,3,4-trisphosphate 5/6-kinase / inositol-tetrakisphosphate 1-kinase: ITPK1 (142410618).
Step 2: 1D-myo-Inositol 1,3,4,6-tetrakisphosphate => 1D-myo-Inositol 1,3,4,5,6-pentakisphosphate. ATP + 1D-myo-Inositol 1,3,4,6-tetrakisphosphate <=> ADP + 1D-myo-Inositol 1,3,4,5,6-pentakisphosphate (R03478, EC 2.7.1.140). Catalysed by inositol-polyphosphate multikinase: IPMK (142411474).
Step 3: 1D-myo-Inositol 1,3,4,5,6-pentakisphosphate => Phytic acid. Phytic acid + ADP <=> 1D-myo-Inositol 1,3,4,5,6-pentakisphosphate + ATP (R05202, EC 2.7.1.158). Catalysed by inositol-pentakisphosphate 2-kinase: IPPK (142415524).

## Reaction sequence 3
Step 1: 1D-myo-Inositol 1,3,4,5-tetrakisphosphate => 1D-myo-Inositol 1,3,4-trisphosphate. 1D-myo-Inositol 1,3,4,5-tetrakisphosphate + H2O <=> 1D-myo-Inositol 1,3,4-trisphosphate + Orthophosphate (R03430, EC 3.1.3.56). Catalysed by inositol polyphosphate 5-phosphatase INPP5J/K: INPP5J (142416465), INPP5K (142417295).
Step 2: 1D-myo-Inositol 1,3,4-trisphosphate => D-myo-Inositol 3,4-bisphosphate. 1D-myo-Inositol 1,3,4-trisphosphate + H2O <=> D-myo-Inositol 3,4-bisphosphate + Orthophosphate (R03427, EC 3.1.3.57). Catalysed by inositol polyphosphate 1-phosphatase: INPP1 (142421030).
Step 3: D-myo-Inositol 3,4-bisphosphate => 1D-myo-Inositol 3-phosphate. D-myo-Inositol 3,4-bisphosphate + H2O <=> 1D-myo-Inositol 3-phosphate + Orthophosphate (R04372, EC 3.1.3.66). Catalysed by inositol polyphosphate-4-phosphatase: INPP4B (142409445), INPP4A (142420141).
Step 4: 1D-myo-Inositol 3-phosphate => myo-Inositol. 1D-myo-Inositol 3-phosphate + H2O <=> myo-Inositol + Orthophosphate (R01187, EC 3.1.3.25). Catalysed by myo-inositol-1(or 4)-monophosphatase: IMPA2 (142406023), IMPA1 (142406234).

## Further reactions
  1-Phosphatidyl-D-myo-inositol => Inositol 1-phosphate. 1-Phosphatidyl-D-myo-inositol + H2O <=> Inositol 1-phosphate + 1,2-Diacyl-sn-glycerol (R03332, EC 3.1.4.11, 4.6.1.13). Catalysed by phosphatidylinositol phospholipase C, gamma-1: 142406450, PLCG1; 1-phosphatidylinositol phosphodiesterase: 142413101; phosphatidylinositol phospholipase C, delta: PLCD1, PLCD4, PLCD3; phosphatidylinositol phospholipase C, beta: 142403418, PLCB4, PLCB1, PLCB2; phosphatidylinositol phospholipase C, gamma-2: PLCG2; phosphatidylinositol phospholipase C, epsilon: PLCE1; phosphatidylinositol phospholipase C, zeta: PLCZ1; phosphatidylinositol phospholipase C, eta: PLCH1, PLCH2.
  Inositol 1-phosphate => myo-Inositol. Inositol 1-phosphate + H2O <=> myo-Inositol + Orthophosphate (R01185, EC 3.1.3.25). Catalysed by myo-inositol-1(or 4)-monophosphatase: IMPA2, IMPA1.
  3-Oxopropanoate => Acetyl-CoA. 3-Oxopropanoate + CoA + NAD+ <=> Acetyl-CoA + CO2 + NADH + H+ (R00705, EC 1.2.1.18, 1.2.1.27). Catalysed by malonate-semialdehyde dehydrogenase (acetylating) / methylmalonate-semialdehyde dehydrogenase: ALDH6A1 (142410511).
  3-Oxopropanoate => Acetyl-CoA. 3-Oxopropanoate + CoA + NADP+ <=> Acetyl-CoA + CO2 + NADPH + H+ (R00706, EC 1.2.1.18). Catalysed by malonate-semialdehyde dehydrogenase (acetylating) / methylmalonate-semialdehyde dehydrogenase: ALDH6A1.
  Glycerone phosphate => D-Glyceraldehyde 3-phosphate. D-Glyceraldehyde 3-phosphate <=> Glycerone phosphate (R01015, EC 5.3.1.1). Catalysed by triosephosphate isomerase (TIM): TPI1 (142414020).
  myo-Inositol => 1-Phosphatidyl-D-myo-inositol. CDP-diacylglycerol + myo-Inositol <=> CMP + 1-Phosphatidyl-D-myo-inositol (R01802, EC 2.7.8.11). Catalysed by CDP-diacylglycerol--inositol 3-phosphatidyltransferase: CDIPT (142403413).
  1-Phosphatidyl-D-myo-inositol => 1-Phosphatidyl-1D-myo-inositol 3-phosphate. ATP + 1-Phosphatidyl-D-myo-inositol <=> ADP + 1-Phosphatidyl-1D-myo-inositol 3-phosphate (R03362, EC 2.7.1.137, 2.7.1.154). Catalysed by phosphatidylinositol 3-kinase: PIK3C3 (142402874); phosphatidylinositol-4-phosphate 3-kinase: PIK3C2A (142410186), PIK3C2G (142411546), PIK3C2B (142419123).
  1-Phosphatidyl-1D-myo-inositol 3-phosphate => 1-Phosphatidyl-D-myo-inositol. 1-Phosphatidyl-1D-myo-inositol 3-phosphate + H2O <=> 1-Phosphatidyl-D-myo-inositol + Orthophosphate (R03363, EC 3.1.3.64). Catalysed by myotubularin: MTM1 (142414977).
  1-Phosphatidyl-D-myo-inositol 4,5-bisphosphate => 1-Phosphatidyl-1D-myo-inositol 4-phosphate. 1-Phosphatidyl-D-myo-inositol 4,5-bisphosphate + H2O <=> 1-Phosphatidyl-1D-myo-inositol 4-phosphate + Orthophosphate (R04404, EC 3.1.3.36). Catalysed by inositol polyphosphate 5-phosphatase INPP5B/F: OCRL (142415336), INPP5B (142419402); inositol polyphosphate 5-phosphatase INPP5E: INPP5E (142418235); synaptojanin: SYNJ2 (142408414), SYNJ1 (142417148).
  1-Phosphatidyl-1D-myo-inositol 4-phosphate => 1-Phosphatidyl-1D-myo-inositol 3,4-bisphosphate. ATP + 1-Phosphatidyl-1D-myo-inositol 4-phosphate <=> ADP + 1-Phosphatidyl-1D-myo-inositol 3,4-bisphosphate (R05795, EC 2.7.1.154). Catalysed by phosphatidylinositol-4-phosphate 3-kinase: PIK3C2A, PIK3C2G, PIK3C2B.
  1-Phosphatidyl-1D-myo-inositol 3,4-bisphosphate => 1-Phosphatidyl-1D-myo-inositol 3-phosphate. 1-Phosphatidyl-1D-myo-inositol 3,4-bisphosphate + H2O <=> 1-Phosphatidyl-1D-myo-inositol 3-phosphate + Orthophosphate (R07299, EC 3.1.3.66). Catalysed by inositol polyphosphate-4-phosphatase: INPP4B, INPP4A.
  1-Phosphatidyl-1D-myo-inositol 3-phosphate => 1-Phosphatidyl-1D-myo-inositol 3,5-bisphosphate. ATP + 1-Phosphatidyl-1D-myo-inositol 3-phosphate <=> ADP + 1-Phosphatidyl-1D-myo-inositol 3,5-bisphosphate (R05802, EC 2.7.1.150). Catalysed by 1-phosphatidylinositol-3-phosphate 5-kinase: PIKFYVE (142414869).
  1-Phosphatidyl-1D-myo-inositol 3,5-bisphosphate => 1-Phosphatidyl-1D-myo-inositol 5-phosphate. 1-Phosphatidyl-1D-myo-inositol 3,5-bisphosphate + H2O <=> 1-Phosphatidyl-1D-myo-inositol 5-phosphate + Orthophosphate (R10928, EC 3.1.3.95). Catalysed by myotubularin: MTM1; myotubularin-related protein 1/2: MTMR2 (142404363), MTMR1 (142415327); myotubularin-related protein 3/4: MTMR3 (142416316), MTMR4 (142417230); myotubularin-related protein 6/7/8: MTMR6 (142404287), MTMR7 (142409082), 142415263; myotubularin-related protein 14: MTMR14 (142415555).
  1-Phosphatidyl-1D-myo-inositol 5-phosphate => 1-Phosphatidyl-D-myo-inositol 4,5-bisphosphate. ATP + 1-Phosphatidyl-1D-myo-inositol 5-phosphate <=> ADP + 1-Phosphatidyl-D-myo-inositol 4,5-bisphosphate (R05803, EC 2.7.1.149). Catalysed by 1-phosphatidylinositol-5-phosphate 4-kinase: PIP4K2C (142403489), PIP4K2A (142405354), PIP4K2B (142419884).
  1-Phosphatidyl-D-myo-inositol 4,5-bisphosphate => Phosphatidylinositol-3,4,5-trisphosphate. ATP + 1-Phosphatidyl-D-myo-inositol 4,5-bisphosphate <=> ADP + Phosphatidylinositol-3,4,5-trisphosphate (R04545, EC 2.7.1.153). Catalysed by phosphatidylinositol-4,5-bisphosphate 3-kinase catalytic subunit alpha/beta/delta: PIK3CA (142412165), PIK3CB (142412349), PIK3CD (142418644); phosphatidylinositol-4,5-bisphosphate 3-kinase catalytic subunit gamma: PIK3CG (142404867).
  Phosphatidylinositol-3,4,5-trisphosphate => 1-Phosphatidyl-1D-myo-inositol 3,4-bisphosphate. Phosphatidylinositol-3,4,5-trisphosphate + H2O <=> 1-Phosphatidyl-1D-myo-inositol 3,4-bisphosphate + Orthophosphate (R09827, EC 3.1.3.36, 3.1.3.86). Catalysed by inositol polyphosphate 5-phosphatase INPP5B/F: OCRL, INPP5B; phosphatidylinositol-3,4,5-trisphosphate 5-phosphatase 1: INPP5D (142413084); phosphatidylinositol-3,4,5-trisphosphate 5-phosphatase 2: INPPL1 (142404481), 142415205; inositol polyphosphate 5-phosphatase INPP5E: INPP5E; synaptojanin: SYNJ2, SYNJ1.
  1-Phosphatidyl-1D-myo-inositol 3,5-bisphosphate => 1-Phosphatidyl-1D-myo-inositol 3-phosphate. 1-Phosphatidyl-1D-myo-inositol 3,5-bisphosphate + H2O <=> 1-Phosphatidyl-1D-myo-inositol 3-phosphate + Orthophosphate (R12124, EC 3.1.3.-). Catalysed by phosphatidylinositol 3,5-bisphosphate 5-phosphatase: FIG4 (142408255).
  1-Phosphatidyl-1D-myo-inositol 4-phosphate => 1-Phosphatidyl-D-myo-inositol. 1-Phosphatidyl-1D-myo-inositol 4-phosphate + H2O <=> 1-Phosphatidyl-D-myo-inositol + Orthophosphate (R11680, EC 3.1.3.-). Catalysed by phosphatidylinositol 4-phosphatase: SACM1L (142405632); phosphatidylinositol 4-phosphatase: INPP5F (142411114).
  D-myo-Inositol 1,4,5-trisphosphate => 1D-myo-Inositol 1,4-bisphosphate. D-myo-Inositol 1,4,5-trisphosphate + H2O <=> 1D-myo-Inositol 1,4-bisphosphate + Orthophosphate (R03394, EC 3.1.3.56). Catalysed by inositol polyphosphate 5-phosphatase INPP5J/K: INPP5J, INPP5K.
  1D-myo-Inositol 1,4-bisphosphate => myo-Inositol 4-phosphate. 1D-myo-Inositol 1,4-bisphosphate + H2O <=> myo-Inositol 4-phosphate + Orthophosphate (R03393, EC 3.1.3.57). Catalysed by inositol polyphosphate 1-phosphatase: INPP1.
  myo-Inositol 4-phosphate => myo-Inositol. myo-Inositol 4-phosphate + H2O <=> myo-Inositol + Orthophosphate (R01186, EC 3.1.3.25). Catalysed by myo-inositol-1(or 4)-monophosphatase: IMPA2, IMPA1.
  D-myo-Inositol 1,4,5-trisphosphate => 1D-myo-Inositol 1,4,5,6-tetrakisphosphate. ATP + D-myo-Inositol 1,4,5-trisphosphate <=> ADP + 1D-myo-Inositol 1,4,5,6-tetrakisphosphate (R05800, EC 2.7.1.151). Catalysed by inositol-polyphosphate multikinase: IPMK.
  1D-myo-Inositol 1,4,5,6-tetrakisphosphate => 1D-myo-Inositol 1,3,4,5,6-pentakisphosphate. ATP + 1D-myo-Inositol 1,4,5,6-tetrakisphosphate <=> ADP + 1D-myo-Inositol 1,3,4,5,6-pentakisphosphate (R05801, EC 2.7.1.151). Catalysed by inositol-polyphosphate multikinase: IPMK.
  1D-myo-Inositol 1,3,4,5-tetrakisphosphate => D-myo-Inositol 1,4,5-trisphosphate. 1D-myo-Inositol 1,3,4,5-tetrakisphosphate + H2O <=> D-myo-Inositol 1,4,5-trisphosphate + Orthophosphate (R03434, EC 3.1.3.62). Catalysed by multiple inositol-polyphosphate phosphatase / 2,3-bisphosphoglycerate 3-phosphatase: MINPP1 (142411483).
  1D-myo-Inositol 1,3,4-trisphosphate => 1D-myo-Inositol 1,3,4,5-tetrakisphosphate. ATP + 1D-myo-Inositol 1,3,4-trisphosphate <=> ADP + 1D-myo-Inositol 1,3,4,5-tetrakisphosphate (R03428, EC 2.7.1.159). Catalysed by inositol-1,3,4-trisphosphate 5/6-kinase / inositol-tetrakisphosphate 1-kinase: ITPK1.
  Phytic acid => 1-Diphosinositol pentakisphosphate. ATP + Phytic acid <=> ADP + 1-Diphosinositol pentakisphosphate (R05799, EC 2.7.4.24). Catalysed by inositol-hexakisphosphate/diphosphoinositol-pentakisphosphate 1-kinase: PPIP5K1 (142411903), PPIP5K2 (142421526).
  1-Diphosinositol pentakisphosphate => 1D-myo-Inositol 1,5-bis(diphosphate) 2,3,4,6-tetrakisphosphate. ATP + 1-Diphosinositol pentakisphosphate <=> ADP + 1D-myo-Inositol 1,5-bis(diphosphate) 2,3,4,6-tetrakisphosphate (R10548, EC 2.7.4.21). Catalysed by inositol-hexakisphosphate 5-kinase: IP6K2 (142415471), IP6K1 (142415683), IP6K3 (142419113).
  Phytic acid => 5-PP-InsP5. ATP + Phytic acid <=> ADP + 5-PP-InsP5 (R09087, EC 2.7.4.21). Catalysed by inositol-hexakisphosphate 5-kinase: IP6K2, IP6K1, IP6K3.
  5-PP-InsP5 => 1D-myo-Inositol 1,5-bis(diphosphate) 2,3,4,6-tetrakisphosphate. ATP + 5-PP-InsP5 <=> ADP + 1D-myo-Inositol 1,5-bis(diphosphate) 2,3,4,6-tetrakisphosphate (R08964, EC 2.7.4.24). Catalysed by inositol-hexakisphosphate/diphosphoinositol-pentakisphosphate 1-kinase: PPIP5K1, PPIP5K2.
  D-myo-Inositol 1,3-bisphosphate => Inositol 1-phosphate. D-myo-Inositol 1,3-bisphosphate + H2O <=> Inositol 1-phosphate + Orthophosphate (R03330, EC 3.1.3.64). Catalysed by myotubularin: MTM1.
  1D-myo-Inositol 3,4,5,6-tetrakisphosphate <=> 1D-myo-Inositol 1,3,4,5,6-pentakisphosphate. ATP + 1D-myo-Inositol 3,4,5,6-tetrakisphosphate <=> ADP + 1D-myo-Inositol 1,3,4,5,6-pentakisphosphate (R03479, EC 2.7.1.134). Catalysed by inositol-1,3,4-trisphosphate 5/6-kinase / inositol-tetrakisphosphate 1-kinase: ITPK1.
  D-Glucose 6-phosphate <=> 1D-myo-Inositol 3-phosphate (R07324, EC 5.5.1.4). Catalysed by myo-inositol-1-phosphate synthase: ISYNA1 (142420212).

Name of this pathway: Inositol phosphate metabolism - Mycteria americana (wood stork)
KEGG pathway mame00562
Class: Metabolism > Carbohydrate metabolism

## Modules complete in this genome
  Inositol phosphate metabolism, PI=> PIP2 => Ins(1,4,5)P3 => Ins(1,3,4,5)P4 (M00130)
  Inositol phosphate metabolism, Ins(1,3,4)P3 => phytate (M00132)
